Coenzyme F420 biosynthesis in Microbacterium ulmi

Class: Cofactor biosynthesis. Proteins placed by automatic annotation (unreviewed entries).

Member: phosphoenolpyruvate guanylyltransferase (EC 2.7.7.105). Genes: cofC (HLA99_07465, A0A7Y2LZM0)
  phosphoenolpyruvate + GTP + H(+) = enolpyruvoyl-2-diphospho-5'-guanosine + diphosphate [RHEA:30519]
